Mycolic acid biosynthesis in Saccharothrix ecbatanensis

Class: Lipid metabolism. Proteins placed by automatic annotation (unreviewed entries).

Member: enoyl-[acyl-carrier-protein] reductase (NADH) (EC 1.3.1.9). Genes: F4560_003873 (A0A7W9HKX0)
  a 2,3-saturated acyl-[ACP] + NAD(+) = a (2E)-enoyl-[ACP] + NADH + H(+) [RHEA:10240]
